Organism: Kumtagia ephedrae. Proteins placed by automatic annotation (unreviewed entries).

Sub-pathway: CDP-diacylglycerol from sn-glycerol 3-phosphate
Step 3 of 3: phosphatidate cytidylyltransferase (EC 2.7.7.41). Genes: C7I84_12525 (A0A2P7SC96)
  a 1,2-diacyl-sn-glycero-3-phosphate + CTP + H(+) = a CDP-1,2-diacyl-sn-glycerol + diphosphate [RHEA:16229]

Pathway: CDP-diacylglycerol biosynthesis (phospholipid metabolism) in Kumtagia ephedrae.
